Wnt signaling pathway - Dendrobates tinctorius (dyeing poison frog)
KEGG pathway dtc04310
Organism: Dendrobates tinctorius (dyeing poison frog) (Eukaryotes > Animals > Amphibians > Anura)
Projected from a reference pathway through KEGG orthologs, so not all of it need apply to this organism.
Class: Environmental Information Processing > Signal transduction

Wnt proteins are secreted morphogens that are required for basic developmental processes, such as cell-fate specification, progenitor-cell proliferation and the control of asymmetric cell division, in many different species and organs. There are at least three different Wnt pathways: the canonical pathway, the planar cell polarity (PCP) pathway and the Wnt/Ca2+ pathway. In the canonical Wnt pathway, the major effect of Wnt ligand binding to its receptor is the stabilization of cytoplasmic beta-catenin through inhibition of the bea-catenin degradation complex. Beta-catenin is then free to enter the nucleus and activate Wnt-regulated genes through its interaction with TCF (T-cell factor) family transcription factors and concomitant recruitment of coactivators. Planar cell polarity (PCP) signaling leads to the activation of the small GTPases RHOA (RAS homologue gene-family member A) and RAC1, which activate the stress kinase JNK (Jun N-terminal kinase) and ROCK (RHO-associated coiled-coil-containing protein kinase 1) and leads to remodelling of the cytoskeleton and changes in cell adhesion and motility. WNT-Ca2+ signalling is mediated through G proteins and phospholipases and leads to transient increases in cytoplasmic free calcium that subsequently activate the kinase PKC (protein kinase C) and CAMKII (calcium calmodulin mediated kinase II) and the phosphatase calcineurin.

Interactions and regulation (reference wiring, genes placed by orthology)
- RSPO1/RSPO2/RSPO3 is linked to LGR4/LGR5 (relation type not given).
- RSPO1/RSPO2/RSPO3 inhibits RNF43 and ZNRF3.
- ZNRF3 inhibits FZD2 group (FZD2, FZD3, FZD4, FZD5, FZD8, FZD6, FZD7, FZD1, FZD10, FZD9).
- FZD2 group acts indirectly on DVL2/DVL1/DVL3.
- DVL2/DVL1/DVL3 inhibits GSK3B.
- DVL2/DVL1/DVL3 binds CSNK2A2/CSNK2A1/CSNK2B.
- GSK3B binds 141053088 [FRAT2].
- GSK3B inhibits CTNNB1 by phosphorylation.
- 141053088 [FRAT2] binds DVL2/DVL1/DVL3.
- CTNNB1 activates TCF7/TCF7L2/LEF1.
- TCF7/TCF7L2/LEF1 induces expression of MYC, JUN, FOSL1, CCND1 group (CCND1, CCND2, 141085526 [CCND1], 141047458 [CCND3]) and PPARD.
- RNF43 inhibits FZD2 group.
- PORCN activates WNT2B group (WNT2B, WNT2, WNT4, WNT5B, WNT5A, WNT6, WNT7B, WNT9A, WNT9B, WNT10A, WNT10B, WNT11, WNT16, WNT1, 141088238 [WNT7], 141059909 [WNT11]).
- WNT2B group activates FZD2 group and LRP6/LRP5.
- LRP6/LRP5 binds FZD2 group.
- NOTUM/141047712 [NOTUM] inhibits WNT2B group.
- SFRP1 group (SFRP1, SFRP2, FRZB, SFRP4, 141051519 [SFRP2]) inhibits WNT2B group and FZD2 group.
- PRKACB/141100336 [PKA] binds PSEN1.
- PRKACB/141100336 [PKA] inhibits GSK3B.
- PRKACB/141100336 [PKA] phosphorylates CTNNB1.
- PSEN1 activates CTNNB1.
- CSNK1A1 binds AXIN1/AXIN2/141085642 [AXIN2] and CTNNB1.
- AXIN1/AXIN2/141085642 [AXIN2] binds CSNK1E, DVL2/DVL1/DVL3, GSK3B, APC2/APC and CTNNB1.
- APC2/APC binds CTNNB1 and DVL2/DVL1/DVL3.
- LZTS2 inhibits CTNNB1.
- MAP3K7 phosphorylates NLK/141050778 [NLK].
- NLK/141050778 [NLK] inhibits TCF7/TCF7L2/LEF1 by phosphorylation.
- SIRT1 inhibits CTNNB1.
- CHD8 inhibits CTNNB1.
- RUVBL1 binds TCF7/TCF7L2/LEF1 and CTNNB1.
- SMAD4/141075881 [SMAD4] activates TCF7/TCF7L2/LEF1.
- CREBBP/EP300 binds TCF7/TCF7L2/LEF1.
- WIF1 inhibits WNT2B group.
- DKK1/DKK2 inhibits LRP6/LRP5.
- SOST inhibits LRP6/LRP5.
- BAMBI activates LRP6/LRP5 and FZD2 group by binding.
- BAMBI activates DVL2/DVL1/DVL3.
- APCDD1/APCDD1L inhibits WNT2B group and LRP6/LRP5.
- NKD1 activates DVL2/DVL1/DVL3.
- NKD1 inhibits DVL2/DVL1/DVL3.
- DVL2/DVL1/DVL3 acts indirectly on RAC1/RAC2/RAC3.
- DVL2/DVL1/DVL3 binds VANGL2/141053902 [VANGL] and PRICKLE2/PRICKLE1/PRICKLE3.
- PRICKLE2/PRICKLE1/PRICKLE3 binds VANGL2/141053902 [VANGL].
- RAC1/RAC2/RAC3 activates MAPK10/MAPK8.
- TP53 acts indirectly on SIAH1.
- SIAH1 binds CACYBP and CTNNB1.
- CACYBP binds SKP1.
- SKP1 binds TBL1X/TBL1XR1.
- TBL1X/TBL1XR1 binds APC2/APC.
- TBL1X/TBL1XR1 ubiquitinates CTNNB1.
- APC2/APC binds SKP1.
- BTRC/FBXW11 ubiquitinates CTNNB1.
- BTRC/FBXW11 binds SKP1.
- SKP1 binds CUL1.
- CUL1 binds RBX1.
- CTNNBIP1 inhibits CTNNB1.
- CTBP2/CTBP1/141060599 [CTBP] inhibits TCF7/TCF7L2/LEF1.
- TLE1/TLE2/141049516 [GRO] inhibits TCF7/TCF7L2/LEF1.
- CTNND2 inhibits TCF7/TCF7L2/LEF1.
- DAAM2/DAAM1 binds DVL2/DVL1/DVL3.
- WNT11/141059909 [WNT11] activates FZD2 group.
- FZD2 group binds GPC4, ROR1/ROR2 and RYK.
- INVS binds DVL2/DVL1/DVL3.
- WNT5B/WNT5A activates FZD2 group.
- FZD2 group acts indirectly on PLCB4 group (PLCB4, PLCB1, PLCB3, PLCB2).
- PLCB4 group is linked to CAMK2G group (CAMK2G, CAMK2A, CAMK2D, CAMK2B), PPP3CC group (PPP3CC, PPP3CA, PPP3R1, 141098241 [PPP3C]) and PRKCB/141094037 [PRKCA]/141085633 [PRKCG] via Calcium cation.
- PPP3CC group dephosphorylates NFATC1 group (NFATC1, NFATC2, NFATC3, NFATC4).

Genes
- PORCN (141046685): O-palmitoleoyl transferase [K00181; EC 2.3.1.250]
- WNT2B (141063229): wingless-type MMTV integration site family, member 2 [K00182]
- WNT2 (141087667): wingless-type MMTV integration site family, member 2 [K00182]
- WNT4 (141097955): wingless-type MMTV integration site family, member 4 [K00408]
- WNT5B (141048507): wingless-type MMTV integration site family, member 5 [K00444]
- WNT5A (141088205): wingless-type MMTV integration site family, member 5 [K00444]
- WNT6 (141049215): wingless-type MMTV integration site family, member 6 [K00445]
- WNT7B (141083414): wingless-type MMTV integration site family, member 7 [K00572]
- 141088238: wingless-type MMTV integration site family, member 7 [K00572]
- WNT9A (141073677): wingless-type MMTV integration site family, member 9 [K01064]
- WNT9B (141096112): wingless-type MMTV integration site family, member 9 [K01064]
- WNT10A (141049214): wingless-type MMTV integration site family, member 10 [K01357]
- WNT10B (141076134): wingless-type MMTV integration site family, member 10 [K01357]
- WNT11 (141051599): wingless-type MMTV integration site family, member 11 [K01384]
- 141059909: wingless-type MMTV integration site family, member 11 [K01384]
- WNT16 (141087681): wingless-type MMTV integration site family, member 16 [K01558]
- WIF1 (141059179): WNT inhibitory factor 1 [K01691]
- APC2 (141050467): adenomatosis polyposis coli protein [K02085]
- APC (141053782): adenomatosis polyposis coli protein [K02085]
- CTNNB1 (141052782): catenin beta 1 [K02105]
- AXIN1 (141069157): axin 1 [K02157]
- DKK1 (141051331): dickkopf 1/2/4 [K02165]
- DKK2 (141086115): dickkopf 1/2/4 [K02165]
- SFRP1 (141100262): secreted frizzled-related protein 1 [K02166]
- 141051519: secreted frizzled-related protein 2 [K02176]
- SFRP2 (141090496): secreted frizzled-related protein 2 [K02176]
- SFRP4 (141052713): secreted frizzled-related protein 4 [K02185]
- FZD2 (141086625): frizzled 2 [K02235]
- FZD3 (141098501): frizzled 3 [K02329]
- DVL2 (141076761): segment polarity protein dishevelled [K02353]
- DVL1 (141097915): segment polarity protein dishevelled [K02353]
- DVL3 (141100652): segment polarity protein dishevelled [K02353]
- FZD4 (141084505): frizzled 4 [K02354]
- FZD5 (141055602): frizzled 5/8 [K02375]
- FZD8 (141095580): frizzled 5/8 [K02375]
- FZD6 (141101219): frizzled 6 [K02376]
- FZD7 (141054256): frizzled 1/7 [K02432]
- FZD1 (141095716): frizzled 1/7 [K02432]
- TCF7 (141087913): transcription factor 7 [K02620]
- 141094037: classical protein kinase C alpha type [K02677; EC 2.7.11.13]
- FZD10 (141060718): frizzled 9/10 [K02842]
- FZD9 (141080503): frizzled 9/10 [K02842]
- LRP6 (141048475): low density lipoprotein receptor-related protein 5/6 [K03068]
- LRP5 (141075996): low density lipoprotein receptor-related protein 5/6 [K03068]
- GSK3B (141091421): glycogen synthase kinase 3 beta [K03083; EC 2.7.11.26]
- SKP1 (141087912): S-phase kinase-associated protein 1 [K03094]
- 141053088: frequently rearranged in advanced T-cell lymphomas 2 [K03096]
- CSNK2A2 (141077440): casein kinase II subunit alpha [K03097; EC 2.7.11.1]
- CSNK2A1 (141094805): casein kinase II subunit alpha [K03097; EC 2.7.11.1]
- CSNK2B (141051880): casein kinase II subunit beta [K03115]
- WNT1 (141076116): wingless-type MMTV integration site family, member 1 [K03209]
- NKD1 (141089698): naked cuticle [K03213]
- CUL1 (141052760): cullin 1 [K03347]
- BTRC (141059690): F-box and WD-40 domain protein 1/11 [K03362]
- FBXW11 (141087901): F-box and WD-40 domain protein 1/11 [K03362]
- RBX1 (141087459): E3 ubiquitin-protein ligase RBX1 [K03868; EC 2.3.2.32]
- LGR5 (141059227): leucine-rich repeat-containing G protein-coupled receptor 5 [K04308]
- LGR4 (141088018): leucine-rich repeat-containing G protein-coupled receptor 4 [K04309]
- PRKACB (141048829): protein kinase A [K04345; EC 2.7.11.11]
- 141100336: protein kinase A [K04345; EC 2.7.11.11]
- 141098241: serine/threonine-protein phosphatase 2B catalytic subunit [K04348; EC 3.1.3.16]
- PPP3CC (141100423): serine/threonine-protein phosphatase 2B catalytic subunit [K04348; EC 3.1.3.16]
- PPP3CA (141100672): serine/threonine-protein phosphatase 2B catalytic subunit [K04348; EC 3.1.3.16]
- MYC (141101310): Myc proto-oncogene protein [K04377]
- 141085642: axin 2 [K04385]
- AXIN2 (141094041): axin 2 [K04385]
- RAC1 (141047744): Ras-related C3 botulinum toxin substrate 1 [K04392]
- MAP3K7 (141100857): mitogen-activated protein kinase kinase kinase 7 [K04427; EC 2.7.11.25]
- MAPK10 (141046850): mitogen-activated protein kinase 8/9/10 (c-Jun N-terminal kinase) [K04440; EC 2.7.11.24]
- MAPK8 (141100071): mitogen-activated protein kinase 8/9/10 (c-Jun N-terminal kinase) [K04440; EC 2.7.11.24]
- NFATC1 (141082407): nuclear factor of activated T-cells, cytoplasmic 1 [K04446]
- JUN (141048715): transcription factor AP-1 [K04448]
- TP53 (141077369): tumor protein p53 [K04451]
- 141050778: nemo like kinase [K04468; EC 2.7.11.24]
- NLK (141080417): nemo like kinase [K04468; EC 2.7.11.24]
- TCF7L2 (141074876): transcription factor 7-like 2 [K04491]
- LEF1 (141086174): lymphoid enhancer-binding factor 1 [K04492]
- CTNNBIP1 (141097659): beta-catenin-interacting protein 1 (inhibitor of beta-catenin and Tcf-4) [K04493]
- CHD8 (141089163): chromodomain helicase DNA binding protein 8 [K04494; EC 5.6.2.-]
- CTBP2 (141049717): C-terminal binding protein [K04496; EC 1.1.1.428]
- 141060599: C-terminal binding protein [K04496; EC 1.1.1.428]
- CTBP1 (141088389): C-terminal binding protein [K04496; EC 1.1.1.428]
- TLE1 (141049513): groucho [K04497]
- 141049516: groucho [K04497]
- TLE2 (141050787): groucho [K04497]
- CREBBP (141057031): E1A/CREB-binding protein [K04498; EC 2.3.1.48]
- EP300 (141087457): E1A/CREB-binding protein [K04498; EC 2.3.1.48]
- RUVBL1 (141088837): RuvB-like protein 1 [K04499; EC 5.6.2.4]
- SMAD4 (141048370): mothers against decapentaplegic homolog 4 [K04501]
- 141075881: mothers against decapentaplegic homolog 4 [K04501]
- FOSL1 (141076000): fos-like antigen 1 [K04502]
- CCND1 (141046925): G1/S-specific cyclin-D1 [K04503]
- 141085526: G1/S-specific cyclin-D1 [K04503]
- PPARD (141089281): peroxisome proliferator-activated receptor delta [K04504]
- PSEN1 (141056036): presenilin 1 [K04505; EC 3.4.23.-]
- SIAH1 (141058773): E3 ubiquitin-protein ligase SIAH1 [K04506; EC 2.3.2.27]
- CACYBP (141076262): calcyclin binding protein [K04507]
- TBL1X (141080623): transducin (beta)-like 1 [K04508]
- TBL1XR1 (141092557): transducin (beta)-like 1 [K04508]
- 141053902: vang-like [K04510]
- VANGL2 (141083031): vang-like [K04510]
- PRICKLE2 (141084816): prickle [K04511]
- PRICKLE1 (141087629): prickle [K04511]
- PRICKLE3 (141101643): prickle [K04511]
- DAAM2 (141060036): dishevelled associated activator of morphogenesis [K04512]
- DAAM1 (141097986): dishevelled associated activator of morphogenesis [K04512]
- CAMK2G (141072861): calcium/calmodulin-dependent protein kinase (CaM kinase) II [K04515; EC 2.7.11.17]
- CAMK2A (141083630): calcium/calmodulin-dependent protein kinase (CaM kinase) II [K04515; EC 2.7.11.17]
- CAMK2D (141086137): calcium/calmodulin-dependent protein kinase (CaM kinase) II [K04515; EC 2.7.11.17]
- CAMK2B (141100296): calcium/calmodulin-dependent protein kinase (CaM kinase) II [K04515; EC 2.7.11.17]
- CELSR1 (141087736): cadherin EGF LAG seven-pass G-type receptor 1 [K04600]
- CELSR3 (141088859): cadherin EGF LAG seven-pass G-type receptor 3 [K04602]
- ROR1 (141048742): receptor tyrosine kinase-like orphan receptor 1 [K05122; EC 2.7.10.1]
- ROR2 (141089067): receptor tyrosine kinase-like orphan receptor 2 [K05123; EC 2.7.10.1]
- RYK (141091134): RYK receptor-like tyrosine kinase [K05128; EC 2.7.10.1]
- PLCB4 (141057306): phosphatidylinositol phospholipase C, beta [K05858; EC 3.1.4.11]
- PLCB1 (141057310): phosphatidylinositol phospholipase C, beta [K05858; EC 3.1.4.11]
- PLCB3 (141058361): phosphatidylinositol phospholipase C, beta [K05858; EC 3.1.4.11]
- PLCB2 (141082797): phosphatidylinositol phospholipase C, beta [K05858; EC 3.1.4.11]
- PPP3R1 (141057261): serine/threonine-protein phosphatase 2B regulatory subunit [K06268]
- RAC2 (141088309): Ras-related C3 botulinum toxin substrate 2 [K07860]
- RAC3 (141099984): Ras-related C3 botulinum toxin substrate 3 [K07861]
- GPC4 (141048104): glypican 4 [K08110]
- CSNK1A1 (141088944): casein kinase 1, alpha [K08957; EC 2.7.11.1]
- CSNK1E (141052305): casein kinase 1, epsilon [K08960; EC 2.7.11.1]
- CCND2 (141083501): G1/S-specific cyclin-D2 [K10151]
- 141047458: G1/S-specific cyclin-D3 [K10152]
- BAMBI (141095610): BMP and activin membrane-bound inhibitor [K10162]
- SIRT1 (141051271): NAD-dependent protein deacetylase sirtuin 1 [K11411; EC 2.3.1.286]
- RNF43 (141080532): E3 ubiquitin-protein ligase RNF43 [K15694; EC 2.3.2.27]
- ZNRF3 (141069287): E3 ubiquitin-protein ligase ZNRF3 [K16273; EC 2.3.2.27]
- SOST (141075757): sclerostin [K16834]
- NFATC2 (141094716): nuclear factor of activated T-cells, cytoplasmic 2 [K17332]
- NFATC3 (141053736): nuclear factor of activated T-cells, cytoplasmic 3 [K17333]
- NFATC4 (141089176): nuclear factor of activated T-cells, cytoplasmic 4 [K17334]
- ROCK2 (141083802): Rho-associated protein kinase 2 [K17388; EC 2.7.11.39]
- RSPO1 (141075324): R-spondin 1 [K19471]
- INVS (141101677): inversin [K19626]
- PRKCB (141069587): classical protein kinase C beta type [K19662; EC 2.7.11.13]
- 141085633: classical protein kinase C gamma type [K19663; EC 2.7.11.13]
- 141047712: O-palmitoleoyl-L-serine hydrolase [K19882; EC 3.1.1.98]
- NOTUM (141099978): O-palmitoleoyl-L-serine hydrolase [K19882; EC 3.1.1.98]
- ANKRD6 (141100861): ankyrin repeat domain-containing protein 6 [K21435]
- CCN4 (141101332): CCN family member 4 [K22471]
- RSPO2 (141101235): R-spondin 2 [K23097]
- RSPO3 (141089400): R-spondin 3 [K23098]
- CBY1 (141052275): protein chibby 1 [K23402]
- CTNND2 (141099668): catenin delta-2 [K23491]
- SMAD3 (141084292): mothers against decapentaplegic homolog 3 [K23605]
- FRZB (141091784): secreted frizzled-related protein 3 [K25481]
- CCDC88C (141092178): protein Daple [K25811]
- APCDD1 (141053850): protein APCDD1 [K25812]
- APCDD1L (141096062): protein APCDD1 [K25812]
- LZTS2 (141059684): leucine zipper putative tumor suppressor 2 [K26471]
- MCC (141054261): colorectal mutant cancer protein [K26734]
